Ribosome 50S subunit in Candidatus Hodgkinia cicadicola MAGCAS

Genome GCA_002762255.1 (Alphaproteobacteria); 13 of 33 orthologous groups present.

- RplC, Ribosomal protein L3 (COG0087): MAGCAS_196 (PIM94942.1, 186 aa)
- RplE, Ribosomal protein L5 (COG0094): MAGCAS_55 (PIM95117.1, 179 aa)
- RplF, Ribosomal protein L6P/L9E (COG0097): MAGCAS_242 (PIM94874.1, 171 aa)
- RplK, Ribosomal protein L11 (COG0080): MAGCAS_14 (PIM95172.1, 153 aa)
- RplL, Ribosomal protein L7/L12 (COG0222): MAGCAS_293 (PIM94821.1, 118 aa)
- RplM, Ribosomal protein L13 (COG0102): MAGCAS_54 (PIM95142.1, 131 aa)
- RplN, Ribosomal protein L14 (COG0093): MAGCAS_183 (PIM94957.1, 128 aa), MAGCAS_56 (PIM95118.1, 79 aa), MAGCAS_74 (PIM95102.1, 87 aa)
- RplO, Ribosomal protein L15 (COG0200): MAGCAS_182 (PIM94956.1, 152 aa)
- RplP, Ribosomal protein L16/L10AE (COG0197): MAGCAS_36 (PIM95148.1, 141 aa)
- RplQ, Ribosomal protein L17 (COG0203): MAGCAS_174 (PIM94970.1, 110 aa)
- RplT, Ribosomal protein L20 (COG0292): MAGCAS_273 (PIM94832.1, 119 aa)
- RplU, Ribosomal protein L21 (COG0261): MAGCAS_229 (PIM94882.1, 102 aa), MAGCAS_307 (PIM94784.1, 100 aa)
- RpmB, Ribosomal protein L28 (COG0227): MAGCAS_222 (PIM94897.1, 93 aa)
Not found in this genome: RplA (COG0081), RplB (COG0090), RplD (COG0088), RplI (COG0359), RplJ (COG0244), RplR (COG0256), RplS (COG0335), RplV (COG0091), RplW (COG0089), RplX (COG0198), RplY (COG1825), RpmA (COG0211), RpmC (COG0255), RpmD (COG1841), RpmE (COG0254), RpmF (COG0333), RpmG (COG0267), RpmH (COG0230), RpmI (COG0291), RpmJ (COG0257)
